Hypericibacter-adhaerens (paromita98/RECONSTRUCTION-OF-GENOME-SCALE-METABOLIC-MODEL): acetate conversion to acetyl-CoA
Organism: Hypericibacter adhaerens
3 reactions and 3 genes.

1. Acetate:CoA ligase (AMP-forming) (rxn00175_c0), EC 6.2.1.1
   ATP + CoA + Acetate => PPi + H+ + AMP + Acetyl-CoA  (cytosol)
   Genes: NZ_CP042582_1_4419776_4417920 or NZ_CP042582_1_5473348_5471387 or NZ_CP042582_1_5735151_5733220

2. ATP:acetate adenylyltransferase (rxn00226_c0), EC 6.2.1.1
   ATP + Acetate => PPi + Acetyl adenylate  (cytosol)
   Genes: NZ_CP042582_1_4419776_4417920 or NZ_CP042582_1_5473348_5471387 or NZ_CP042582_1_5735151_5733220

3. acetyl adenylate:CoA acetyltransferase (rxn00176_c0), EC 6.2.1.1
   CoA + Acetyl adenylate => H+ + AMP + Acetyl-CoA  (cytosol)
   Genes: NZ_CP042582_1_4419776_4417920 or NZ_CP042582_1_5473348_5471387 or NZ_CP042582_1_5735151_5733220

Genes: NZ_CP042582_1_4419776_4417920, NZ_CP042582_1_5473348_5471387, NZ_CP042582_1_5735151_5733220